Path2Models BMID000000140260: Toluene degradation
Organism: Novosphingobium sp. PP1Y
8 reactions and 16 genes.
The model assigns no subsystems; reactions are grouped by the KEGG pathway of their KEGG reaction, so a group may be only a fragment of its pathway. Arrows are two-way because the pipeline did not curate directions.

reaction | equation | compartment | EC | gene rule | PMID
MNXR987_i: Aromatic alcohol:NAD+ oxidoreductase | H(+) + NADH(2-) + benzaldehyde ⇌ benzyl alcohol + NAD(+) | intracellular | 1.1.1.1, 1.1.1.245, 1.1.1.90 | PP1Y_AT16008 or PP1Y_AT31084 or PP1Y_AT5252 or MetaCyc_GJD2_523_MONOMER or MetaCyc_GJD2_1531_MONOMER or MetaCyc_GJD2_2943_MONOMER | -
MNXR7592_i: toluene,NADH:oxygen oxidoreductase (1,2-hydroxylating) | H(+) + NADH(2-) + dioxygen + toluene ⇌ toluene-cis-1,2-dihydrodiol + NAD(+) | intracellular | 1.14.12.11 | PP1Y_AT13327 or PP1Y_AT15594 or PP1Y_AT15827 or PP1Y_AT31695 | -
MNXR15112_i: 4-cresol:acceptor oxidoreductase (methyl-hydroxylating) | 4 reduced ferredoxin + 4-hydroxybenzaldehyde ⇌ 4 oxidized ferredoxin + H2O + 4-methylphenol | intracellular | 1.17.99.1 | PP1Y_AT15495 | -
MNXR58015_i: dienelactone hydrolase | H2O + 3-Chloro-2-methyldienelactone ⇌ H(+) + 3-chloro-2-methyl-maleylacetate | intracellular | 3.1.1.45 | PP1Y_AT33546 or PP1Y_AT67 | -
MNXR10797_i: dienelactone hydrolase | H2O + 2-chloro-5-methyl-dienelactone ⇌ H(+) + 2-chloro-5-methyl-maleylacetate | intracellular | 3.1.1.-, 3.1.1.45 | PP1Y_AT33546 or PP1Y_AT67 | -
MNXR15357_i: Toluene,NADPH:oxogen oxidoreductase (3-hydroxylating) | H2O + 3-phenylphenol + NADP(+) ⇌ H(+) + dioxygen + NADPH + toluene | intracellular | 1.14.13.- | PP1Y_AT8561 | -
MNXR18706_i: R09226 | H2O + 4-methyl-3-oxoadipate-enol-lactone ⇌ H(+) + 4-methyl-3-oxoadipate | intracellular | 3.1.1.-, 3.1.1.24 | MetaCyc_GJD2_2749_MONOMER | -
MNXR16220_i: R05599 | H2O + (E)-2-benzylidenesuccinyl-CoA(5-) ⇌ 2-carboxymethyl-3-hydroxyphenylpropionyl-CoA | intracellular | 4.2.1.- | MetaCyc_GJD2_4009_MONOMER | -

Genes: PP1Y_AT13327, PP1Y_AT15594, PP1Y_AT15827, PP1Y_AT31695, PP1Y_AT16008, PP1Y_AT31084, PP1Y_AT5252, MetaCyc_GJD2_523_MONOMER, MetaCyc_GJD2_1531_MONOMER, MetaCyc_GJD2_2943_MONOMER, PP1Y_AT15495, PP1Y_AT33546, PP1Y_AT67, PP1Y_AT8561, MetaCyc_GJD2_2749_MONOMER, MetaCyc_GJD2_4009_MONOMER